Acarbose and validamycin biosynthesis - Helicobacter bilis
KEGG pathway hbl00525
Organism: Helicobacter bilis (Prokaryotes > Bacteria > Campylobacterota > Helicobacter)
The steps and any description are KEGG's general ones. This genome's genes are matched to them by orthology.
Class: Metabolism > Biosynthesis of other secondary metabolites

## Reactions
- D-Glucose 1-phosphate => dTDP-glucose. dTTP + D-Glucose 1-phosphate <=> Diphosphate + dTDP-glucose (R02328, EC 2.7.7.24). Catalysed by glucose-1-phosphate thymidylyltransferase: XJ32_00485.
- dTDP-glucose => dTDP-4-oxo-6-deoxy-D-glucose. dTDP-glucose <=> dTDP-4-oxo-6-deoxy-D-glucose + H2O (R06513, EC 4.2.1.46). Catalysed by dTDP-glucose 4,6-dehydratase: XJ32_00480.
